A KEGG organism pathway
Organism: Kosakonia calanthes (Prokaryotes > Bacteria > Enterobacteria > Kosakonia)
Genes are placed on KEGG's reference pathway by orthology. The organism may not use every step.
Only part of this genome's gene assignments is listed here.

Reaction sequence 1:
1) alpha-D-Glucose => alpha-D-Glucose 6-phosphate. ATP + alpha-D-Glucose <=> ADP + alpha-D-Glucose 6-phosphate (R01786, EC 2.7.1.2). Catalysed by glucokinase: glk (AAEY27_07000).
2) alpha-D-Glucose 6-phosphate <=> D-Fructose 6-phosphate (R13199, EC 5.3.1.9). Catalysed by glucose-6-phosphate isomerase: pgi (AAEY27_20730).
3) D-Fructose 6-phosphate => D-Fructose 1,6-bisphosphate. ATP + D-Fructose 6-phosphate <=> ADP + D-Fructose 1,6-bisphosphate (R00756, EC 2.7.1.11). Catalysed by 6-phosphofructokinase 1: pfkA (AAEY27_21710); 6-phosphofructokinase 2: pfkB (AAEY27_12735).
4) D-Fructose 1,6-bisphosphate <=> Glycerone phosphate + D-Glyceraldehyde 3-phosphate (R01068, EC 4.1.2.13). Catalysed by fructose-bisphosphate aldolase, class I: fbaB (AAEY27_07995).
5) Glycerone phosphate <=> D-Glyceraldehyde 3-phosphate. D-Glyceraldehyde 3-phosphate <=> Glycerone phosphate (R01015, EC 5.3.1.1). Catalysed by triosephosphate isomerase (TIM): tpiA (AAEY27_21690).
6) D-Glyceraldehyde 3-phosphate <=> 3-Phospho-D-glyceroyl phosphate. D-Glyceraldehyde 3-phosphate + Orthophosphate + NAD+ <=> 3-Phospho-D-glyceroyl phosphate + NADH + H+ (R01061, EC 1.2.1.12). Catalysed by glyceraldehyde 3-phosphate dehydrogenase (phosphorylating): gap (AAEY27_10135), gap (AAEY27_11065), gapA (AAEY27_12910).
7) 3-Phospho-D-glyceroyl phosphate <=> 3-Phospho-D-glycerate. ATP + 3-Phospho-D-glycerate <=> ADP + 3-Phospho-D-glyceroyl phosphate (R01512, EC 2.7.2.3). Catalysed by phosphoglycerate kinase: pgk (AAEY27_04090).
8) 3-Phospho-D-glycerate <=> 2-Phospho-D-glycerate. 2-Phospho-D-glycerate <=> 3-Phospho-D-glycerate (R01518, EC 5.4.2.11, 5.4.2.12). Catalysed by 2,3-bisphosphoglycerate-dependent phosphoglycerate mutase: gpmA (AAEY27_15135); 2,3-bisphosphoglycerate-independent phosphoglycerate mutase: gpmM (AAEY27_00740); 2,3-bisphosphoglycerate-dependent phosphoglycerate mutase: gpmB (AAEY27_18625).
9) 2-Phospho-D-glycerate <=> Phosphoenolpyruvate. 2-Phospho-D-glycerate <=> Phosphoenolpyruvate + H2O (R00658, EC 4.2.1.11). Catalysed by enolase 1/2/3: eno (AAEY27_17150), eno (AAEY27_17540).
10) Phosphoenolpyruvate => Pyruvate. ATP + Pyruvate <=> ADP + Phosphoenolpyruvate (R00200, EC 2.7.1.40). Catalysed by pyruvate kinase: pyk (AAEY27_09520), pykF (AAEY27_12525).

Reaction sequence 2:
1) Oxaloacetate => Phosphoenolpyruvate. ATP + Oxaloacetate <=> ADP + Phosphoenolpyruvate + CO2 (R00341, EC 4.1.1.49). Catalysed by phosphoenolpyruvate carboxykinase (ATP): pckA (AAEY27_01775).
2) Phosphoenolpyruvate <=> 2-Phospho-D-glycerate. Reaction R00658 (eno), as in step 9 of reaction sequence 1.
3) 2-Phospho-D-glycerate <=> 3-Phospho-D-glycerate. Reaction R01518 (gpmA, gpmM, gpmB), as in step 8 of reaction sequence 1.
4) 3-Phospho-D-glycerate <=> 3-Phospho-D-glyceroyl phosphate. Reaction R01512 (pgk), as in step 7 of reaction sequence 1.
5) 3-Phospho-D-glyceroyl phosphate <=> D-Glyceraldehyde 3-phosphate. Reaction R01061 (gap, gapA), as in step 6 of reaction sequence 1.
6) D-Glyceraldehyde 3-phosphate <=> Glycerone phosphate. Reaction R01015 (tpiA), as in step 5 of reaction sequence 1.
7) Glycerone phosphate + D-Glyceraldehyde 3-phosphate <=> D-Fructose 1,6-bisphosphate. Reaction R01068 (fbaB), as in step 4 of reaction sequence 1.
8) D-Fructose 1,6-bisphosphate => D-Fructose 6-phosphate. D-Fructose 1,6-bisphosphate + H2O <=> D-Fructose 6-phosphate + Orthophosphate (R00762, EC 3.1.3.11). Catalysed by fructose-1,6-bisphosphatase II: glpX (AAEY27_21670); fructose-1,6-bisphosphatase I: fbp (AAEY27_19565).

Reaction sequence 3:
1) Pyruvate + Thiamin diphosphate => 2-(alpha-Hydroxyethyl)thiamine diphosphate. Pyruvate + Thiamin diphosphate <=> 2-(alpha-Hydroxyethyl)thiamine diphosphate + CO2 (R00014, EC 1.2.4.1). Catalysed by pyruvate dehydrogenase E1 component: aceE (AAEY27_18140).
2) 2-(alpha-Hydroxyethyl)thiamine diphosphate + Enzyme N6-(lipoyl)lysine <=> [Dihydrolipoyllysine-residue acetyltransferase] S-acetyldihydrolipoyllysine + Thiamin diphosphate (R03270, EC 1.2.4.1). Catalysed by pyruvate dehydrogenase E1 component: aceE.
3) [Dihydrolipoyllysine-residue acetyltransferase] S-acetyldihydrolipoyllysine <=> Acetyl-CoA + Enzyme N6-(dihydrolipoyl)lysine. Acetyl-CoA + Enzyme N6-(dihydrolipoyl)lysine <=> CoA + [Dihydrolipoyllysine-residue acetyltransferase] S-acetyldihydrolipoyllysine (R02569, EC 2.3.1.12). Catalysed by pyruvate dehydrogenase E2 component (dihydrolipoyllysine-residue acetyltransferase): aceF (AAEY27_18135).
* Alternative to steps 1-3: Pyruvate => Acetyl-CoA. Pyruvate + CoA + NAD+ <=> Acetyl-CoA + CO2 + NADH + H+ (R00209, EC 1.2.1.104). Catalysed by pyruvate dehydrogenase E1 component: aceE; dihydrolipoyl dehydrogenase: lpdA (AAEY27_18130); pyruvate dehydrogenase E2 component (dihydrolipoyllysine-residue acetyltransferase): aceF. Alternatively: 2 Reduced ferredoxin + Acetyl-CoA + CO2 + 2 H+ <=> 2 Oxidized ferredoxin + Pyruvate + CoA (R01196, EC 1.2.7.1). Catalysed by pyruvate-ferredoxin/flavodoxin oxidoreductase: nifJ (AAEY27_10960). Alternatively: Pyruvate + CoA + Oxidized flavodoxin <=> Acetyl-CoA + CO2 + Reduced flavodoxin (R10866, EC 1.2.8.1). Catalysed by pyruvate-ferredoxin/flavodoxin oxidoreductase: nifJ.
4) Enzyme N6-(dihydrolipoyl)lysine <=> Enzyme N6-(lipoyl)lysine. Enzyme N6-(dihydrolipoyl)lysine + NAD+ <=> Enzyme N6-(lipoyl)lysine + NADH + H+ (R07618, EC 1.8.1.4). Catalysed by dihydrolipoyl dehydrogenase: lpdA.

Further reactions:
* alpha-D-Glucose <=> beta-D-Glucose (R01602, EC 5.1.3.3). Catalysed by aldose 1-epimerase: galM (AAEY27_15130).
* beta-D-Glucose => beta-D-Glucose 6-phosphate. ATP + beta-D-Glucose <=> ADP + beta-D-Glucose 6-phosphate (R01600, EC 2.7.1.2). Catalysed by glucokinase: glk.
* alpha-D-Glucose 6-phosphate <=> beta-D-Glucose 6-phosphate (R02739, EC 5.3.1.9). Catalysed by glucose-6-phosphate isomerase: pgi.
* alpha-D-Glucose 6-phosphate <=> beta-D-Fructose 6-phosphate (R02740, EC 5.3.1.9). Catalysed by glucose-6-phosphate isomerase: pgi.
* Acetate => Acetyl-CoA. ATP + Acetate + CoA <=> AMP + Diphosphate + Acetyl-CoA (R00235, EC 6.2.1.1). Catalysed by acetyl-CoA synthetase: acs (AAEY27_20395).
* Ethanol <=> Acetaldehyde. Ethanol + NADP+ <=> Acetaldehyde + NADPH + H+ (R00746, EC 1.1.1.2). Catalysed by alcohol dehydrogenase (NADP+): AAEY27_12500.
* Ethanol <=> Acetaldehyde. Ethanol + NAD+ <=> Acetaldehyde + NADH + H+ (R00754, EC 1.1.1.1). Catalysed by acetaldehyde dehydrogenase / alcohol dehydrogenase: adhE (AAEY27_10585); alcohol dehydrogenase, propanol-preferring: adhP (AAEY27_10130).
* D-Glucose 1-phosphate => alpha-D-Glucose. D-Glucose 1-phosphate + H2O <=> alpha-D-Glucose + Orthophosphate (R00947, EC 3.1.3.10). Catalysed by glucose-1-phosphatase: agp (AAEY27_13830); glucose-1-phosphatase: yihX (AAEY27_21915).
* D-Glucose 1-phosphate <=> alpha-D-Glucose 6-phosphate (R00959, EC 5.4.2.2). Catalysed by phosphoglucomutase: pgm (AAEY27_15365).
* D-Glucose => alpha-D-Glucose 6-phosphate. Protein N(pi)-phospho-L-histidine + D-Glucose <=> Protein histidine + alpha-D-Glucose 6-phosphate (R02738, EC 2.7.1.199). Catalysed by sugar PTS system EIIA component: crr (AAEY27_06670); glucose PTS system EIICB or EIICBA component: ptsG (AAEY27_13345).
* Salicin => Salicin 6-phosphate. Protein N(pi)-phospho-L-histidine + Salicin <=> Protein histidine + Salicin 6-phosphate (R04394, EC 2.7.1.-). Catalysed by beta-glucoside (arbutin/salicin/cellobiose) PTS system EIICB component: ascF (AAEY27_05075); sugar PTS system EIIA component: crr.
* Salicin 6-phosphate => beta-D-Glucose 6-phosphate. Salicin 6-phosphate + H2O <=> Salicyl alcohol + beta-D-Glucose 6-phosphate (R05134, EC 3.2.1.86). Catalysed by 6-phospho-beta-glucosidase: AAEY27_00220.
* Arbutin => Arbutin 6-phosphate. Protein N(pi)-phospho-L-histidine + Arbutin <=> Protein histidine + Arbutin 6-phosphate (R05132, EC 2.7.1.-). Catalysed by beta-glucoside (arbutin/salicin/cellobiose) PTS system EIICB component: ascF; sugar PTS system EIIA component: crr.
* Arbutin 6-phosphate => beta-D-Glucose 6-phosphate. Arbutin 6-phosphate + H2O <=> Hydroquinone + beta-D-Glucose 6-phosphate (R05133, EC 3.2.1.86). Catalysed by 6-phospho-beta-glucosidase: AAEY27_00220.

Name of this pathway: Glycolysis / Gluconeogenesis - Kosakonia calanthes
KEGG pathway kca00010
Class: Metabolism > Carbohydrate metabolism

Modules complete in this genome:
* Glycolysis, core module involving three-carbon compounds (M00002)
* Gluconeogenesis, oxaloacetate => fructose-6P (M00003)
* Glycolysis (Embden-Meyerhof pathway), glucose => pyruvate (M00001)
* Pyruvate oxidation, pyruvate => acetyl-CoA (M00307)
